Pathway: ABC transporters - Exiguobacterium sp. U13-1
KEGG pathway exu02010
Organism: Exiguobacterium sp. U13-1 (Prokaryotes > Bacteria > Bacilli > Exiguobacterium)
Genes are placed on KEGG's reference pathway by orthology. The organism may not use every step.
Class: Environmental Information Processing > Membrane transport

[Interactions and regulation (reference wiring, genes placed by orthology)]
  Orthophosphate is linked to the complex of ESP131_06930 [pstB] + ESP131_06925 [pstA] + ESP131_06920 [pstC] + ESP131_06915 [pstS] (relation type not given).
  L-Glutamine is linked to the complex of ESP131_11830 [glnQ] + ESP131_11835 [glnP] + ESP131_11840 [glnH] (relation type not given).
  Teichoic acid is linked to the complex of ESP131_06650 [tagH]/ESP131_16240 [tagH] + ESP131_06645 [tagG]/ESP131_16245 [tagG] (relation type not given).
  Hemine is linked to the complex of ESP131_00345 [hrtA] + ESP131_00350 [hrtB] (relation type not given).
  Spermidine/Putrescine is linked to the complex of ESP131_15935 [potA] + ESP131_15930 [potB] + ESP131_15925 [potC] + ESP131_15920 [potD] (relation type not given).
  Fe3+ is linked to the complex of ESP131_07570 [afuC] + ESP131_16290 [afuA] (relation type not given).
  L-Cystine is linked to the complex of ESP131_06030 [tcyB]/ESP131_11925 [tcyB] + ESP131_06035 [tcyA]/ESP131_11920 [tcyA] (relation type not given).
  Lipoprotein is linked to ESP131_11035 [lolD] (relation type not given).
  Bacitracin is linked to the complex of ESP131_15775 [bceA] + ESP131_15770 [bceB] (relation type not given).
  L-Arginine/L-Lysine/L-Histidine is linked to the complex of ESP131_07330 [artP] + ESP131_07335 [artQ] + ESP131_07340 [artR] (relation type not given).
  Maltose/Maltodextrin is linked to ESP131_06040 [msmX] (relation type not given).
  Betaine/Choline/L-Proline is linked to the complex of ESP131_05035 [opuA]/ESP131_12100 [opuA] + ESP131_12095 [opuC]/ESP131_05040 [opuC] (relation type not given).
  Galactose oligosaccharide/Cyclomaltodextrin/Maltodextrin is linked to the complex of ESP131_06040 [msmX] + ESP131_06390 [ganQ] + ESP131_06385 [ganP] + ESP131_06380 [cycB] (relation type not given).
  Melibiose/Raffinose/Isomaltotriose is linked to the complex of ESP131_06040 [msmX] + ESP131_04365 [msmG]/ESP131_09515 [msmG] + ESP131_04360 [msmF]/ESP131_09510 [msmF] + ESP131_04355 [msmE]/ESP131_09505 [msmE] (relation type not given).
  Mannitol/D-Sorbitol is linked to ESP131_06040 [msmX] (relation type not given).
  D-Methionine is linked to the complex of ESP131_00490 [metN]/ESP131_15005 [metN]/ESP131_16000 [metN] + ESP131_00485 [metI]/ESP131_15000 [metI]/ESP131_16005 [metI] + ESP131_00480 [metQ]/ESP131_14995 [metQ]/ESP131_16010 [metQ] (relation type not given).
  Sucrose/Maltose/alpha,alpha-Trehalose is linked to ESP131_06040 [msmX] (relation type not given).
  Oligopeptide is linked to the complex of ESP131_13595 [oppF] + ESP131_13600 [oppD] + ESP131_13605 [oppC] + ESP131_13610 [oppB] + ESP131_13615 [oppA] group (ESP131_13615 [oppA], ESP131_13630 [oppA], ESP131_13635 [oppA], ESP131_05065 [oppA], ESP131_15525 [oppA], ESP131_15895 [oppA]) (relation type not given).
  Nickel(2+) is linked to the complex of ESP131_09095 [nikE] + ESP131_09090 [nikD] + ESP131_09085 [nikC] + ESP131_09080 [nikB] + ESP131_09075 [nikA] (relation type not given).
  Cellobiose is linked to the complex of ESP131_06040 [msmX] + ESP131_04120 [cebG] + ESP131_04115 [cebF] + ESP131_04110 [cebE] (relation type not given).
  alpha-1,5-L-Arabinobiose/alpha-1,5-L-Arabinotriose/alpha-1,5-L-Arabinotetraose is linked to ESP131_06040 [msmX] (relation type not given).
  Chitobiose is linked to ESP131_06040 [msmX] (relation type not given).
  Fe(III)dicitrate is linked to the complex of ESP131_10090 [fecB] + ESP131_10095 [fecC] + fecD (relation type not given).
  Manganese is linked to the complex of ESP131_00655 [mntA] + ESP131_00660 [mntB] + ESP131_00665 [mntC] (relation type not given).
  D-Glucose/D-Mannose is linked to ESP131_06040 [msmX] (relation type not given).
  Adenosine/Inosine/Uridine is linked to the complex of ESP131_12440 [bmpA]/ESP131_12450 [bmpA]/ESP131_06575 [bmpA] + ESP131_12425 [nupC] + ESP131_12435 [nupA] + ESP131_12430 [nupB] (relation type not given).
  Zinc cation is linked to the complex of ESP131_06840 [znuC] + ESP131_06845 [znuB] + ESP131_01060 [znuA] (relation type not given).
  AI-2/D-Ribose/D-Xylose is linked to the complex of ESP131_15220 [rbsA] + rbsC + ESP131_06805 [rbsB]/ESP131_15210 [rbsB] (relation type not given).
  Biotin is linked to ESP131_14475 [bioY] (relation type not given).
  Biotin is linked to the complex of ESP131_03025 [ecfT]/ESP131_03590 [ecfT]/ESP131_10760 [ecfT] + ESP131_03015 [ecfA1] + ESP131_14475 [bioY] + ESP131_03020 [ecfA2] (relation type not given).

[Genes]
  ESP131_16290: hypothetical protein [K02012]
  ESP131_07570: ABC transporter [K02010; EC 7.2.2.7]
  ESP131_15920: spermidine/putrescine ABC transporter substrate-binding protein [K11069]
  ESP131_15925: spermidine/putrescine ABC transporter permease [K11070]
  ESP131_15930: spermidine/putrescine ABC transporter permease [K11071]
  ESP131_15935: spermidine/putrescine ABC transporter ATP-binding protein [K11072; EC 7.6.2.11]
  ESP131_12095: glycine/betaine ABC transporter permease [K05845]
  ESP131_05040: ABC transporter permease [K05845]
  ESP131_05035: proline/glycine betaine ABC transporter ATP-binding protein [K05847; EC 7.6.2.9]
  ESP131_12100: glycine/betaine ABC transporter ATP-binding protein [K05847; EC 7.6.2.9]
  ESP131_06040: sugar ABC transporter ATP-binding protein [K10112; EC 7.5.2.-]
  ESP131_06380: cyclodextrin-binding protein [K15770]
  ESP131_06385: sugar ABC transporter permease [K15771]
  ESP131_06390: sugar ABC transporter permease [K15772]
  ESP131_04355: ABC transporter substrate-binding protein [K10117]
  ESP131_09505: sugar ABC transporter substrate-binding protein [K10117]
  ESP131_04360: ABC transporter permease [K10118]
  ESP131_09510: sugar ABC transporter permease [K10118]
  ESP131_04365: ABC transporter permease [K10119]
  ESP131_09515: sugar ABC transporter permease [K10119]
  ESP131_04110: sugar ABC transporter substrate-binding protein [K10240]
  ESP131_04115: ABC transporter [K10241]
  ESP131_04120: sugar ABC transporter permease [K10242]
  ESP131_12440: BMP family ABC transporter substrate-binding protein [K07335]
  ESP131_12450: BMP family ABC transporter substrate-binding protein [K07335]
  ESP131_06575: BMP family ABC transporter substrate-binding protein [K07335]
  ESP131_12430: branched-chain amino acid ABC transporter permease [K23535]
  ESP131_12425: sugar ABC transporter permease [K23536]
  ESP131_12435: heme ABC transporter ATP-binding protein [K23537]
  ESP131_06805: LacI family transcriptional regulator [K10439]
  ESP131_15210: D-ribose ABC transporter substrate-binding protein [K10439]
  rbsC (ESP131_15215): ribose ABC transporter permease [K10440]
  ESP131_15220: D-xylose ABC transporter ATP-binding protein [K10441; EC 7.5.2.7]
  ESP131_15225: D-ribose pyranase [K06726; EC 5.4.99.62]
  ESP131_06915: phosphate-binding protein [K02040]
  ESP131_06920: phosphate ABC transporter permease subunit PstC [K02037]
  ESP131_06925: phosphate ABC transporter, permease protein PstA [K02038]
  ESP131_06930: phosphate ABC transporter ATP-binding protein [K02036; EC 7.3.2.1]
  ESP131_11840: glutamine ABC transporter substrate-binding protein [K10036]
  ESP131_11835: nickel transporter [K10037]
  ESP131_11830: peptide ABC transporter ATP-binding protein [K10038; EC 7.4.2.1]
  ESP131_06035: ABC transporter substrate-binding protein [K02424]
  ESP131_11920: amino acid ABC transporter substrate-binding protein [K02424]
  ESP131_06030: polar amino acid ABC transporter permease [K10009]
  ESP131_11925: cysteine ABC transporter permease [K10009]
  ESP131_07330: ABC transporter substrate-binding protein [K23059]
  ESP131_07335: arginine ABC transporter permease [K17077]
  ESP131_07340: peptide ABC transporter ATP-binding protein [K23060; EC 7.4.2.1]
  ESP131_00480: methionine ABC transporter substrate-binding protein [K02073]
  ESP131_14995: methionine ABC transporter substrate-binding protein [K02073]
  ESP131_16010: hypothetical protein [K02073]
  ESP131_00485: methionine ABC transporter permease [K02072]
  ESP131_15000: methionine ABC transporter permease [K02072]
  ESP131_16005: methionine ABC transporter permease [K02072]
  ESP131_00490: phosphate ABC transporter ATP-binding protein [K02071]
  ESP131_15005: methionine ABC transporter ATP-binding protein [K02071]
  ESP131_16000: methionine ABC transporter ATP-binding protein [K02071]
  ESP131_13615: 4-phytase [K15580]
  ESP131_13630: peptide ABC transporter substrate-binding protein [K15580]
  ESP131_13635: hypothetical protein [K15580]
  ESP131_05065: peptide ABC transporter substrate-binding protein [K15580]
  ESP131_15525: ABC transporter substrate-binding protein [K15580]
  ESP131_15895: peptide ABC transporter substrate-binding protein [K15580]
  ESP131_13610: peptide ABC transporter permease [K15581]
  ESP131_13605: peptide ABC transporter permease [K15582]
  ESP131_13600: peptide ABC transporter ATP-binding protein [K15583]
  ESP131_13595: peptide ABC transporter ATP-binding protein [K10823]
  ESP131_09075: nickel ABC transporter, nickel/metallophore periplasmic binding protein [K15584]
  ESP131_09080: nickel ABC transporter permease subunit NikB [K15585]
  ESP131_09085: nickel ABC transporter permease subunit NikC [K15586]
  ESP131_09090: nickel import ATP-binding protein NikD [K15587; EC 7.2.2.11]
  ESP131_09095: nickel import ATP-binding protein NikE [K10824; EC 7.2.2.11]
  ESP131_10090: iron citrate ABC transporter substrate-binding protein [K23181]
  fecD (ESP131_10100): iron-dicitrate transporter subunit FecD [K23182]
  ESP131_10095: iron-siderophore ABC transporter permease [K23183]
  ESP131_00665: manganese ABC transporter substrate-binding protein [K19975]
  ESP131_00660: manganese ABC transporter permease [K19976]
  ESP131_00655: manganese ABC transporter ATP-binding protein [K19973; EC 7.2.2.5]
  ESP131_01060: ABC transporter substrate-binding protein [K09815]
  ESP131_06845: metal ABC transporter permease [K09816]
  ESP131_06840: zinc ABC transporter ATP-binding protein [K09817; EC 7.2.2.20]
  ESP131_14475: biotin transporter BioY [K03523]
  ESP131_03025: cobalt ABC transporter permease [K16785]
  ESP131_03590: hypothetical protein [K16785]
  ESP131_10760: hypothetical protein [K16785]
  ESP131_03015: energy-coupling factor transporter ATPase [K16786; EC 7.-.-.-]
  ESP131_03020: energy-coupling factor transporter ATPase [K16787; EC 7.-.-.-]
  ESP131_06645: teichoic acid ABC transporter permease [K09692]
  ESP131_16245: teichoic acid ABC transporter permease [K09692]
  ESP131_06650: teichoic acid export protein ATP-binding subunit [K09693; EC 7.5.2.4]
  ESP131_16240: transposase [K09693; EC 7.5.2.4]
  ESP131_00350: hypothetical protein [K09813]
  ESP131_00345: hemin ABC transporter ATP-binding protein [K09814; EC 7.6.2.-]
  ESP131_15770: hypothetical protein [K11632]
  ESP131_15775: bacitracin ABC transporter ATP-binding protein [K11631]
  ESP131_11035: ABC transporter ATP-binding protein [K09810; EC 7.6.2.-]
  ESP131_15405: cell division protein FtsX [K09811]
  ESP131_15410: cell division ATP-binding protein FtsE [K09812]
  ESP131_00410: hypothetical protein [K16919]
  ESP131_00405: ABC transporter [K16921]
  ESP131_08120: multidrug ABC transporter permease/ATP-binding protein [K18889]
  ESP131_05810: multidrug ABC transporter permease/ATP-binding protein [K18889]
  ESP131_08125: multidrug ABC transporter ATP-binding protein [K18890]
  ESP131_05815: multidrug ABC transporter permease [K18890]
  ESP131_08285: multidrug ABC transporter permease [K18104; EC 7.6.2.2]
  ESP131_04175: multidrug ABC transporter ATP-binding protein [K18887]
  ESP131_04180: ABC transporter [K18888]
  ESP131_03335: thiol reductant ABC exporter subunit CydC [K16012]
  ESP131_03330: thiol reductant ABC exporter subunit CydD [K16013]
